Pitalicum (Penicillium-GEMs): N10-formyl-tetrahydrofolate biosynthesis
Organism: Penicillium italicum
4 reactions and 4 genes.
The model file names no subsystems; reactions are grouped by the subsystem or pathway that their identifiers have in BiGG, VMH, KEGG or MetaCyc, so a group may be only a fragment of its pathway.

- a 7,8-dihydrofolate + NADPH + H+ => a tetrahydrofolate + NADP+ in the CCO-CYTOSOL. no name ENZRXN-23144, encoded by KGO70986.1.
- a tetrahydrofolate + L-serine <=> glycine + H2O + a 5,10-methylene-tetrahydrofolate in the CCO-CYTOSOL. no name ENZRXN3O-1420, encoded by KGO64975.1 or KGO70435.1.
- a 5,10-methylene-tetrahydrofolate + H+ + NADH => an N5-methyl-tetrahydrofolate + NAD+ in the CCO-CYTOSOL. no name ENZRXN-9627, encoded by KGO76139.1.
- dUMP + a 5,10-methylene-tetrahydrofolate => a 7,8-dihydrofolate + dTMP in the CCO-CYTOSOL. no name ENZRXN-9564, encoded by KGO70986.1.

Genes: KGO70986.1, KGO76139.1, KGO64975.1, KGO70435.1